A KEGG organism pathway
Organism: Phytobacter ursingii (Prokaryotes > Bacteria > Enterobacteria > Phytobacter)
Derived from the reference map by orthology, which does not show that the pathway is active here.

## Reactions
- Palmitoyl-CoA => Hexadecanoic acid. Palmitoyl-CoA + H2O <=> CoA + Hexadecanoic acid (R01274, EC 3.1.2.2, 3.1.2.20, 3.1.2.-). Catalysed by acyl-CoA thioesterase I: AB182_19420; acyl-CoA thioesterase II: AB182_19685; acyl-CoA thioesterase: AB182_13235.

The pathway described above: Biosynthesis of unsaturated fatty acids - Phytobacter ursingii
KEGG pathway kin01040
Class: Metabolism > Lipid metabolism
